Organism: Mangrovibacillus cuniculi. Proteins placed by automatic annotation (unreviewed entries).

Sub-pathway: D-glyceraldehyde 3-phosphate and acetaldehyde from 2-deoxy-alpha-D-ribose 1-phosphate
Step 2 of 2: deoxyribose-phosphate aldolase (EC 4.1.2.4). Genes: deoC (G8O30_08140, A0A7S8CBU5)
  2-deoxy-D-ribose 5-phosphate = D-glyceraldehyde 3-phosphate + acetaldehyde [RHEA:12821]

Pathway: 2-deoxy-D-ribose 1-phosphate degradation (carbohydrate degradation) in Mangrovibacillus cuniculi.
